A KEGG organism pathway
Organism: Chitiniphilus purpureus (Prokaryotes > Bacteria > Betaproteobacteria > Chitiniphilus)
Derived from the reference map by orthology, which does not show that the pathway is active here.
Only part of this genome's gene assignments is listed here.

Reactions:
- UDP-alpha-D-galactose <=> UDP-glucose. UDP-glucose <=> UDP-alpha-D-galactose (R00291, EC 5.1.3.2). Catalysed by UDP-glucose 4-epimerase: galE (N8I74_17795).
- D-Tagatose 6-phosphate <=> D-Tagatose 1,6-bisphosphate. D-Tagatose 6-phosphate + ATP <=> D-Tagatose 1,6-bisphosphate + ADP (R03236, EC 2.7.1.11). Catalysed by ATP-dependent phosphofructokinase / diphosphate-dependent phosphofructokinase: N8I74_04270.
- D-Glucose 1-phosphate <=> UDP-glucose. UTP + D-Glucose 1-phosphate <=> Diphosphate + UDP-glucose (R00289, EC 2.7.7.9). Catalysed by UTP--glucose-1-phosphate uridylyltransferase: galU (N8I74_10195).
- D-Glucose 1-phosphate <=> alpha-D-Glucose 6-phosphate (R00959, EC 5.4.2.2). Catalysed by phosphoglucomutase: N8I74_16320; phosphomannomutase / phosphoglucomutase: N8I74_16545.

Name of this pathway: Galactose metabolism - Chitiniphilus purpureus
KEGG pathway chic00052
Class: Metabolism > Carbohydrate metabolism
